Organism: Ostreococcus lucimarinus
Source: MapMan bin assignment (Mercator4 X4, Ensembl Plants 39)

Genes assigned to this bin (1):
- E2f (transcription factor E2F)

MapMan bin: Cell cycle > interphase > G1 phase > E2F transcription factor
Identifier: 13.2.1.2
Parent bin: Cell cycle > interphase > G1 phase
